Organism: Panicum hallii
Source: MapMan bin assignment (PLAZA 5.0)

Genes assigned to this bin (8):
Pahal.8G035500, Pahal.1G426800, Pahal.7G142900, Pahal.6G091400, Pahal.7G089900, Pahal.3G032700, Pahal.5G198900, Pahal.1G258200

MapMan bin: Phytohormone action > strigolactone > perception and signal transduction > signal modulator (SMXL)
Identifier: 11.9.2.3
Parent bin: Phytohormone action > strigolactone > perception and signal transduction
